A KEGG organism pathway
Organism: Brucella inopinata (Prokaryotes > Bacteria > Alphaproteobacteria > Brucella)
The steps and any description are KEGG's general ones. This genome's genes are matched to them by orthology.

Genes
BR141012304_10979: 5-formyltetrahydrofolate cyclo-ligase [K01934; EC 6.3.3.2]
folA (BR141012304_11313): dihydrofolate reductase [K00287; EC 1.5.1.3]
glyA (BR141012304_11885): serine hydroxymethyltransferase [K00600; EC 2.1.2.1]
thyA (BR141012304_11312): thymidylate synthase [K00560; EC 2.1.1.45]
metH (BR141012304_10381): B12-dependent methionine synthase [K00548; EC 2.1.1.13]

The pathway described above: Folate transport and metabolism - Brucella inopinata
KEGG pathway bio04981
Class: Organismal Systems > Digestive system
